Organism: Linum usitatissimum
Source: FlaxCyc enzyme list, placed on PMN pathways by enzyme name (computationally predicted pathway/genome database)

Reactions in order:
1. 3 (E)-4-coumaroyl-CoA + spermidine => 3 H+ + tricoumaroyl spermidine + 3 coenzyme A (EC 2.3.1.M34)
   enzyme: spermidine:4-coumaroyl-CoA N-acyltransferase, encoded by LUS10021393.G, LUS10021394.G, LUS10001282.G, LUS10005358.G, LUS10005360.G
2. tricoumaroyl spermidine + 3 reduced two electron carrier + 3 dioxygen => tricaffeoyl spermidine + 3 oxidized electron carrier + 3 H2O (EC 1.14.99)
   no enzyme is linked to this step in the database
3. 3 (E)-caffeoyl-CoA + spermidine => 3 H+ + 3 coenzyme A + tricaffeoyl spermidine (EC 2.3.1.M34)
   enzyme: spermidine:caffeoyl-CoA N-acyltransferase, encoded by LUS10021393.G, LUS10021394.G, LUS10001282.G, LUS10005358.G, LUS10005360.G
4. 3 S-adenosyl-L-methionine + tricaffeoyl spermidine => 3 H+ + triferuloyl spermidine + 3 S-adenosyl-L-homocysteine (EC 2.1.1)
   no enzyme is linked to this step in the database
   follows step 2
5. 3 feruloyl-CoA + spermidine => 3 H+ + 3 coenzyme A + triferuloyl spermidine (EC 2.3.1.M34)
   enzyme: spermidine:feruloyl-CoA N-acyltransferase, encoded by LUS10021393.G, LUS10021394.G, LUS10001282.G, LUS10005358.G, LUS10005360.G
6. triferuloyl spermidine + 3 dioxygen + 3 reduced two electron carrier => trihydroxyferuloyl spermidine + 3 H2O + 3 oxidized electron carrier (EC 1.14.99)
   no enzyme is linked to this step in the database
   follows step 4
7. S-adenosyl-L-methionine + trihydroxyferuloyl spermidine => H+ + dihydroxyferuloyl-sinapoyl spermidine + S-adenosyl-L-homocysteine (EC 2.1.1)
   no enzyme is linked to this step in the database

Genes (5): LUS10021393.G, LUS10021394.G, LUS10001282.G, LUS10005358.G, LUS10005360.G

This is the pathway spermidine hydroxycinnamic acid conjugates biosynthesis

Identifier: PWY-6442
Synonyms: spermidine phenylpropanoid conjugates biosynthesis; polyamine conjugates biosynthesis
Pathway class: Nitrogen-Containing Secondary Compound Biosynthesis
Evidence in the reference record: experimental
References: PMID 19077165, 19762055

Summary (from the reference record of this pathway):
Polyamine hydroxycinnamic acid conjugates (polyamine phenylpropanoid conjugates) belong to the larger group of hydroxycinnamic acid amides. Polyamine conjugates have been identified in flowers of many plant species. Their exact role has not been proved. They may offer pollen grains protection against environmental stresses such as UV irradiation as well as pathogen attack. The accumulation of polyamine conjugates in pollen has also been associated with fertility. Dihydroxyferuloyl-sinapoyl spermidine is the predominant polyamine conjugate found in Arabidopsis flowers buds [PMID 19077165]. The biosynthetic pathway leading to this spermidine conjugate has only been proposed recently. Biochemical and genetic data demonstrated the involvement of a spermidine hydroxycinnamoyl transferase (SHT), an O-methyltransferase (TSM1), and a cytochrome P450 monooxygenase (CYP98A8). Similar gene expression profiles were found for SHT, TSM1 and CYP98A8.
